Prephenate biosynthesis in Spongiactinospora gelatinilytica

Class: Metabolic intermediate biosynthesis. Proteins placed by automatic annotation (unreviewed entries).

Other members. Genes: C1I98_05985 (A0A2W2HNM6)
